Coenzyme A biosynthesis in Mangrovihabitans endophyticus

Class: Cofactor biosynthesis. Proteins placed by automatic annotation (unreviewed entries).

Sub-pathway: CoA from (R)-pantothenate
Step 1 of 5: pantothenate kinase (EC 2.7.1.33). Genes: coaX (GCM10012284_42170, A0A8J3C0Y3)
  (R)-pantothenate + ATP = (R)-4'-phosphopantothenate + ADP + H(+) [RHEA:16373]
Step 3 of 5: phosphopantothenoylcysteine decarboxylase (EC 4.1.1.36); phosphopantothenate--cysteine ligase (CTP) (EC 6.3.2.5). Genes: coaBC (GCM10012284_55070, A0A8J3C3H3)
  N-[(R)-4-phosphopantothenoyl]-L-cysteine + H(+) = (R)-4'-phosphopantetheine + CO2 [RHEA:16793]
  (R)-4'-phosphopantothenate + L-cysteine + CTP = N-[(R)-4-phosphopantothenoyl]-L-cysteine + CMP + diphosphate + H(+) [RHEA:19397]
Step 4 of 5: pantetheine-phosphate adenylyltransferase (EC 2.7.7.3). Genes: coaD (GCM10012284_51890, A0A8J3C2W8)
  (R)-4'-phosphopantetheine + ATP + H(+) = 3'-dephospho-CoA + diphosphate [RHEA:19801]
Step 5 of 5: dephospho-CoA kinase (EC 2.7.1.24). Genes: coaE (GCM10012284_01270, A0A8J3BUX9)
  3'-dephospho-CoA + ATP = ADP + CoA + H(+) [RHEA:18245]
